# Phytohormone action > gibberellin > modification and degradation > gibberellin modification enzyme (ELA)

Organism: Magnolia biondii
Source: MapMan bin assignment (PLAZA 5.0)

Genes assigned to this bin (2):
- MBI03_g05198_MAGBIO
- MBI03_g05199_MAGBIO

Identifier: 11.6.3.1
Parent bin: Phytohormone action > gibberellin > modification and degradation
